Glycine biosynthesis in Rugosibacter aromaticivorans

Class: Amino-acid biosynthesis. Proteins placed by automatic annotation (unreviewed entries).

Sub-pathway: glycine from L-serine
Step 1 of 1: glycine hydroxymethyltransferase (EC 2.1.2.1). Genes: glyA (PG1C_01860, A0A0C5IXX9)
  (6R)-5,10-methylene-5,6,7,8-tetrahydrofolate + glycine + H2O = (6S)-5,6,7,8-tetrahydrofolate + L-serine [RHEA:15481]
